UMP biosynthesis via de novo pathway in Ogataea parapolymorpha DL-1

Class: Pyrimidine metabolism. Proteins placed by automatic annotation (unreviewed entries).

Sub-pathway: (S)-dihydroorotate from bicarbonate
Step 2 of 3: aspartate carbamoyltransferase (EC 2.1.3.2); carbamoyl-phosphate synthase (glutamine-hydrolyzing) (EC 6.3.5.5); carbamoyl-phosphate synthase (ammonia) (EC 6.3.4.16); glutaminase (EC 3.5.1.2). Genes: HPODL_00057 (W1QLU5)
  carbamoyl phosphate + L-aspartate = N-carbamoyl-L-aspartate + phosphate + H(+) [RHEA:20013]
  hydrogencarbonate + L-glutamine + 2 ATP + H2O = carbamoyl phosphate + L-glutamate + 2 ADP + phosphate + 2 H(+) [RHEA:18633]
  hydrogencarbonate + NH4(+) + 2 ATP = carbamoyl phosphate + 2 ADP + phosphate + 2 H(+) [RHEA:18029]
  L-glutamine + H2O = L-glutamate + NH4(+) [RHEA:15889]

Sub-pathway: orotate from (S)-dihydroorotate (quinone route)
Step 1 of 1: dihydroorotate dehydrogenase (quinone) (EC 1.3.5.2). Genes: HPODL_05034 (W1QJ07)
  (S)-dihydroorotate + a quinone = orotate + a quinol [RHEA:30187]

Sub-pathway: UMP from orotate
Step 2 of 2: orotidine-5'-phosphate decarboxylase (EC 4.1.1.23). Genes: HPODL_04697 (W1QL62)
  orotidine 5'-phosphate + H(+) = UMP + CO2 [RHEA:11596]

Not placed at a step:
Other members. Genes: HPODL_04479 (W1QCW0), HPODL_03557 (W1QF94)
